Organism: Erpetoichthys calabaricus. Proteins placed by automatic annotation (unreviewed entries).

Member: biliverdin reductase (EC 1.3.1.24). Genes: BLVRA (A0A8C4RW00)
  (4Z,15Z)-bilirubin IXalpha + NAD(+) = biliverdin IXalpha + NADH + H(+) [RHEA:15797]
  (4Z,15Z)-bilirubin IXalpha + NADP(+) = biliverdin IXalpha + NADPH + H(+) [RHEA:15793]

Pathway: protoheme degradation (porphyrin-containing compound metabolism) in Erpetoichthys calabaricus.
